CTP biosynthesis via de novo pathway in Mangrovimonas yunxiaonensis

Class: Pyrimidine metabolism. Proteins placed by automatic annotation (unreviewed entries).

Sub-pathway: UDP from UMP (UMPK route)
Step 1 of 1: UMP kinase (EC 2.7.4.22). Genes: pyrH (IA57_03355, A0A084TMI3)
  UMP + ATP = UDP + ADP [RHEA:24400]

Sub-pathway: CTP from UDP
Step 2 of 2: CTP synthase (glutamine hydrolyzing) (EC 6.3.4.2). Genes: pyrG (IA57_09610, A0A084TJ24)
  UTP + L-glutamine + ATP + H2O = CTP + L-glutamate + ADP + phosphate + 2 H(+) [RHEA:26426]
  L-glutamine + H2O = L-glutamate + NH4(+) [RHEA:15889]
  UTP + NH4(+) + ATP = CTP + ADP + phosphate + 2 H(+) [RHEA:16597]
